One subsystem of EMBL GEMs Melaminivora alkalimesophila CY1, a genome-scale metabolic model of Melaminivora alkalimesophila CY1: 57 reactions and 49 genes.
The model file names no subsystems; reactions are grouped by the subsystem or pathway that their identifiers have in BiGG, VMH, KEGG or MetaCyc, so a group may be only a fragment of its pathway.

1. 3-hydroxycinnamate hydroxylase, EC 1.14.13.127
   3-hydroxycinnamic acid + H+ + Nicotinamide adenine dinucleotide - reduced + O2 => 2,3-dihydroxicinnamic acid + H2O + Nicotinamide adenine dinucleotide  (cytosol)
   Genes: WP_019374673.1

2. 2,3-dihydroxycinnamate 1,2-dioxygenase, EC 1.13.11.16
   2,3-dihydroxicinnamic acid + O2 => H+ + 2-hydroxy-6-ketononatrienedioate  (cytosol)

3. 2-hydroxy-6-ketononotrienedioate hydrolase, EC 3.7.1.14
   H2O + 2-hydroxy-6-ketononatrienedioate => Fumarate + H+ + 2-Oxopent-4-enoate  (cytosol)

4. 2-oxopent-4-enoate hydratase, EC 4.2.1.80
   H2O + 2-Oxopent-4-enoate => 4-Hydroxy-2-oxopentanoate  (cytosol)
   Genes: WP_019373940.1

5. 5-dehydro-D-gluconate reductase, EC 1.1.1.69
   5-Dehydro-D-gluconate + H+ + Nicotinamide adenine dinucleotide phosphate - reduced <=> D-Gluconate + Nicotinamide adenine dinucleotide phosphate  (cytosol)
   Genes: WP_019374661.1

6. Arabinose-5-phosphate isomerase, EC 5.3.1.13
   D-Ribulose 5-phosphate <=> D-Arabinose 5-phosphate  (cytosol)
   Genes: WP_019375058.1

7. N-acetylmuramate 6-phosphate hydrolase, EC 4.2.1.126
   N-acetylmuramate 6-phosphate + H2O => N-Acetyl-D-glucosamine 6-phosphate + D-Lactate  (cytosol)

8. Alcohol dehydrogenase (methanol), EC 1.1.1.244
   Methanol + Nicotinamide adenine dinucleotide <=> Formaldehyde + H+ + Nicotinamide adenine dinucleotide - reduced  (cytosol)
   Genes: WP_019373065.1

9. Alcohol dehydrogenase (glycerol), EC 1.1.1.72
   D-Glyceraldehyde + H+ + Nicotinamide adenine dinucleotide - reduced <=> Glycerol + Nicotinamide adenine dinucleotide  (cytosol)
   Genes: WP_019373939.1 or WP_019374266.1

10. Glycerol kinase, EC 2.7.1.30
   ATP + Glycerol => ADP + Glycerol 3-phosphate + H+  (cytosol)
   Genes: WP_040436769.1

11. Glycerol-3-phosphate dehydrogenase (NADP), EC 1.1.1.94
   Glycerol 3-phosphate + Nicotinamide adenine dinucleotide phosphate <=> Dihydroxyacetone phosphate + H+ + Nicotinamide adenine dinucleotide phosphate - reduced  (cytosol)
   Genes: WP_019374901.1

12. Alcohol dehydrogenase (butanol), EC 1.1.1, 1.1.1.-
   Nicotinamide adenine dinucleotide + Butanol <=> Butanal + H+ + Nicotinamide adenine dinucleotide - reduced  (cytosol)
   Genes: WP_019373939.1

13. Aldehyde dehydrogenase (butanal, NAD)
   Butanal + H2O + Nicotinamide adenine dinucleotide => Butyrate (n-C4:0) + 2 H+ + Nicotinamide adenine dinucleotide - reduced  (cytosol)
   Genes: WP_019375291.1

14. Aldehyde dehydrogenase (phenylacetaldehyde, NAD), EC 1.2.1.5
   H2O + Nicotinamide adenine dinucleotide + Phenylacetaldehyde <=> 2 H+ + Nicotinamide adenine dinucleotide - reduced + Phenylacetic acid  (cytosol)
   Genes: WP_019375291.1

15. Aldehyde dehydrogenase (acetaldehyde, NAD), EC 1.2.1.5
   Acetaldehyde + H2O + Nicotinamide adenine dinucleotide => Acetate + 2 H+ + Nicotinamide adenine dinucleotide - reduced  (cytosol)
   Genes: WP_019372647.1 or WP_019375291.1

16. Aldehyde dehydrogenase (acetaldehyde, NADP), EC 1.2.1.5
   Acetaldehyde + H2O + Nicotinamide adenine dinucleotide phosphate => Acetate + 2 H+ + Nicotinamide adenine dinucleotide phosphate - reduced  (cytosol)
   Genes: WP_019372647.1

17. Aldehyde dehydrogenase (propanal, NADP)
   H2O + Nicotinamide adenine dinucleotide phosphate + Propanal => 2 H+ + Nicotinamide adenine dinucleotide phosphate - reduced + Propionate (n-C3:0)  (cytosol)
   Genes: WP_019372647.1

18. Acetate-CoA ligase (ADP-forming), EC 6.2.1.13
   ATP + Coenzyme A + Propionate (n-C3:0) => ADP + Phosphate + Propanoyl-CoA  (cytosol)
   Genes: WP_019373973.1

19. 2-methylcitrate synthase, EC 2.3.3.5
   H2O + Oxaloacetate + Propanoyl-CoA => 2-Methylcitrate + Coenzyme A + H+  (cytosol)
   Genes: WP_019373188.1

20. 2-methylcitrate dehydratase, EC 4.2.1.79
   2-Methylcitrate => Cis-2-Methylaconitate + H2O  (cytosol)

21. 2-methylisocitrate dehydratase, EC 4.2.1.99
   Cis-2-Methylaconitate + H2O <=> Methylisocitrate  (cytosol)
   Genes: WP_019374277.1 or WP_051001411.1

22. Methylisocitrate lyase, EC 4.1.3.30
   Methylisocitrate <=> Pyruvate + Succinate  (cytosol)
   Genes: WP_019373185.1

23. 3-oxoacid CoA-transferase (Succinyl-CoA: 3-methylbutanoate)
   Succinyl-CoA + 3-Methylbutanoic acid <=> Succinate + Isovaleryl-CoA  (cytosol)

24. 4-methyl-2-oxopentaoate dehydrogenase (ferredoxin)
   4-Methyl-2-oxopentanoate + Coenzyme A + Ferredoxin (oxidized form 4:2) <=> CO2 + H+ + Isovaleryl-CoA + Ferredoxin (reduced form 4:2)  (cytosol)

25. 3-methyl-2-oxobutanoate dehydrogenase (ferredoxin)
   3-Methyl-2-oxobutanoate + Coenzyme A + Ferredoxin (oxidized form 4:2) <=> CO2 + H+ + Isobutyryl-CoA + Ferredoxin (reduced form 4:2)  (cytosol)

26. 3-methyl-2-oxopentanoate dehydrogenase (ferredoxin)
   (S)-3-Methyl-2-oxopentanoate + Coenzyme A + Ferredoxin (oxidized form 4:2) <=> CO2 + H+ + 2-Methylbutanoyl-CoA + Ferredoxin (reduced form 4:2)  (cytosol)

27. Propanoyl-CoA: succinate CoA-transferase, EC 2.8.3.1
   Propanoyl-CoA + Succinate => Propionate (n-C3:0) + Succinyl-CoA  (cytosol)
   Genes: WP_019373982.1

28. Propionate kinase, EC 2.7.2.15
   ADP + Propanoyl phosphate <=> ATP + Propionate (n-C3:0)  (cytosol)
   Genes: WP_019374470.1 or WP_019374504.1

29. Methylmalonyl-CoA mutase
   Succinyl-CoA => (S)-Methylmalonyl-CoA  (cytosol)
   Genes: WP_040436408.1

30. Methylmalonyl-CoA decarboxylase, EC 4.1.1.9
   H+ + (S)-Methylmalonyl-CoA => CO2 + Propanoyl-CoA  (cytosol)

31. Phosphate acetyltransferase, EC 2.3.1.8
   Phosphate + Propanoyl-CoA => Coenzyme A + Propanoyl phosphate  (cytosol)

32. Methylmalonyl-CoA epimerase, EC 5.1.99.1
   (R)-Methylmalonyl-CoA <=> (S)-Methylmalonyl-CoA  (cytosol)
   Genes: WP_019375054.1

33. Methylmalonyl-CoA mutase, EC 5.4.99.2
   Succinyl-CoA => (R)-Methylmalonyl-CoA  (cytosol)
   Genes: WP_040436408.1

34. Allantoate amidohydrolase, EC 3.5.3.9
   Allantoate + 2 H+ + 2 H2O => CO2 + 2 Ammonium + (-)-Ureidoglycolate  (cytosol)
   Genes: WP_040435416.1

35. L-fucose isomerase, EC 5.3.1.3
   D Arabinose <=> D-Ribulose  (cytosol)
   Genes: WP_019373193.1

36. 3,5-cyclic-nucleotide phosphodiesterase
   H2O + Cyclic diguanosine monophosphate => H+ + 5-Phosphoguanylyl(3->5)guanosine  (cytosol)
   Genes: WP_019372973.1 or WP_019373061.1 or WP_019373110.1 or WP_019373122.1 or WP_019373660.1 or WP_019373731.1 or WP_019374892.1 or WP_051001501.1 or WP_051001510.1 or WP_081501181.1

37. Cytidine hydrolase, EC 3.2.2.8
   Cytidine + H2O => Cytosine + D-Ribose  (cytosol)

38. Ribokinase, EC 2.7.1.15
   ATP + D-Ribose => ADP + H+ + Alpha-D-Ribose 5-phosphate  (cytosol)

39. D(-)-tartrate dehydratase, EC 4.2.1.81
   D-tartrate => H2O + Oxaloacetate  (cytosol)
   Genes: WP_040436888.1

40. Glycerol-2-phosphate phosphatase, EC 3.1.3.19
   Glycerol 2-phosphate + H2O => Glycerol + Phosphate  (cytosol)
   Genes: WP_019374396.1

41. Hydroxypyruvate isomerase, EC 5.3.1.22
   Hydroxypyruvate <=> 2-Hydroxy-3-oxopropanoate  (cytosol)
   Genes: WP_019373138.1

42. Tartronate semialdehyde reductase, EC 1.1.1.60
   2-Hydroxy-3-oxopropanoate + H+ + Nicotinamide adenine dinucleotide - reduced <=> (R)-Glycerate + Nicotinamide adenine dinucleotide  (cytosol)
   Genes: WP_019373094.1 or WP_019374694.1

43. Hydroxypyruvate reductase (NADH), EC 1.1.1.81
   H+ + Hydroxypyruvate + Nicotinamide adenine dinucleotide - reduced => (R)-Glycerate + Nicotinamide adenine dinucleotide  (cytosol)
   Genes: WP_040436712.1

44. Lactaldehyde dehydrogenase, EC 1.2.1.22
   H2O + L-Lactaldehyde + Nicotinamide adenine dinucleotide => 2 H+ + L-Lactate + Nicotinamide adenine dinucleotide - reduced  (cytosol)
   Genes: WP_019372647.1 or WP_019374266.1 or WP_019375291.1

45. Lacaldehyde reductase (S-propane-1,2-diol forming), EC 1.1.1.77
   H+ + L-Lactaldehyde + Nicotinamide adenine dinucleotide - reduced <=> (S)-Propane-1,2-diol + Nicotinamide adenine dinucleotide  (cytosol)

46. Malate decarboxylating oxidoreductase (decarboxylating), EC 1.1.1.83
   D-Malate + Nicotinamide adenine dinucleotide => CO2 + Nicotinamide adenine dinucleotide - reduced + Pyruvate  (cytosol)
   Genes: WP_081501114.1

47. Phosphoglycolate phosphatase, EC 3.1.3.18
   2-Phosphoglycolate + H2O => Glycolate + Phosphate  (cytosol)
   Genes: WP_019374737.1 or WP_040436665.1

48. Glycolate oxidase
   Glycolate + Ubiquinone-8 => Glyoxylate + Ubiquinol-8  (cytosol)
   Genes: WP_019373377.1 and WP_019373379.1 and WP_019374780.1

49. Glycolate oxidase
   Glycolate + Menaquinone 8 => Glyoxylate + Menaquinol 8  (cytosol)
   Genes: WP_019373377.1 and WP_019373379.1 and WP_019374780.1

50. Glycolate oxidase
   2-Demethylmenaquinone 8 + Glycolate => 2-Demethylmenaquinol 8 + Glyoxylate  (cytosol)
   Genes: WP_019373377.1 and WP_019373379.1 and WP_019374780.1

51. Phosphomannomutase, EC 5.4.2.8
   D-Mannose 1-phosphate <=> D-Mannose 6-phosphate  (cytosol)
   Genes: WP_019374966.1

52. Alpha,alpha-trehalose-phosphate synthase (UDP-forming), EC 2.4.1.15
   D-Glucose 6-phosphate + UDPglucose => H+ + Alpha,alpha'-Trehalose 6-phosphate + UDP  (cytosol)
   Genes: WP_019374501.1

53. Trehalose-phosphatase, EC 3.1.3.12
   H2O + Alpha,alpha'-Trehalose 6-phosphate => Phosphate + Trehalose  (cytosol)
   Genes: WP_019374470.1 or WP_019374501.1 or WP_019374504.1

54. Alpha,alpha-trehalase, EC 3.2.1.28
   H2O + Trehalose => 2 D-Glucose  (cytosol)

55. UDPglucose 4-epimerase, EC 5.1.3.2
   UDPglucose <=> UDPgalactose  (cytosol)
   Genes: WP_019374059.1

56. Formyl-CoA Transferase, EC 2.8.3.16
   Formyl-CoA + Oxalate <=> Formate + Oxalyl-CoA  (cytosol)
   Genes: WP_019375108.1

57. Oxalyl-CoA decarboxylase, EC 4.1.1.8
   H+ + Oxalyl-CoA => CO2 + Formyl-CoA  (cytosol)

Genes: WP_019374673.1, WP_019374661.1, WP_019375058.1, WP_019373973.1, WP_019373065.1, WP_019373939.1, WP_019374266.1, WP_019375291.1, WP_019372647.1, WP_040435416.1, WP_019373193.1, WP_019372973.1, WP_019373061.1, WP_019373110.1, WP_019373122.1, WP_019373660.1, WP_019373731.1, WP_019374892.1, WP_051001501.1, WP_051001510.1, WP_081501181.1, WP_040436888.1, WP_019375108.1, WP_019374396.1, WP_019374901.1, WP_019373377.1, WP_019373379.1, WP_019374780.1, WP_040436769.1, WP_019373138.1, WP_040436712.1, WP_081501114.1, WP_019373185.1, WP_019373188.1, WP_019374277.1, WP_051001411.1, WP_019375054.1, WP_040436408.1, WP_019373940.1, WP_019374737.1, WP_040436665.1, WP_019374966.1, WP_019374470.1, WP_019374504.1, WP_019373982.1, WP_019374501.1, WP_019373094.1, WP_019374694.1, WP_019374059.1

Subsystem: Alternate Carbon Metabolism